Organism: Selaginella moellendorffii
Source: MapMan bin assignment (PLAZA 5.0)

Genes assigned to this bin (1):
- SMO244G0080

MapMan bin: Multi-process regulation > SnRK1-kinase regulatory system > SnRK1 protein kinase complex > regulatory subunit betagamma
Identifier: 27.3.1.4
Parent bin: Multi-process regulation > SnRK1-kinase regulatory system > SnRK1 protein kinase complex
